Phospholipid metabolism in Sphaerotilus natans subsp. natans DSM 6575

Class: Lipid metabolism. Proteins placed by automatic annotation (unreviewed entries).

Member: acyl phosphate:glycerol-3-phosphate acyltransferase (EC 2.3.1.275). Genes: plsY (X805_41750, A0A059KGJ4)
  an acyl phosphate + sn-glycerol 3-phosphate = a 1-acyl-sn-glycero-3-phosphate + phosphate [RHEA:34075]
Member: phosphate acyltransferase (EC 2.3.1.274). Genes: plsX (X805_21860, A0A059KM58)
  a fatty acyl-[ACP] + phosphate = an acyl phosphate + holo-[ACP] [RHEA:42292]
